Pathway: One carbon pool by folate - Metabacillus hrfriensis
KEGG pathway mhrf00670
Organism: Metabacillus hrfriensis (Prokaryotes > Bacteria > Bacilli > Metabacillus)
The steps and any description are KEGG's general ones. This genome's genes are matched to them by orthology.
Only part of this genome's gene assignments is listed here.
Class: Metabolism > Metabolism of cofactors and vitamins

C1-unit interconversion, prokaryotes (module M00140, partly present):
(1) Tetrahydrofolate <=> 5,10-Methylenetetrahydrofolate. 5,10-Methylenetetrahydrofolate + Glycine + H2O <=> Tetrahydrofolate + L-Serine (R00945, EC 2.1.2.1). Catalysed by glycine hydroxymethyltransferase: glyA (QLQ22_23985).
(2) 5,10-Methylenetetrahydrofolate <=> 5,10-Methenyltetrahydrofolate. 5,10-Methylenetetrahydrofolate + NADP+ <=> 5,10-Methenyltetrahydrofolate + NADPH (R01220, EC 1.5.1.5). Catalysed by methylenetetrahydrofolate dehydrogenase (NADP+) / methenyltetrahydrofolate cyclohydrolase: folD (QLQ22_17485).
(3) 5,10-Methenyltetrahydrofolate <=> 10-Formyltetrahydrofolate. 5,10-Methenyltetrahydrofolate + H2O <=> 10-Formyltetrahydrofolate + H+ (R01655, EC 3.5.4.9). Catalysed by methylenetetrahydrofolate dehydrogenase (NADP+) / methenyltetrahydrofolate cyclohydrolase: folD.
(4) 10-Formyltetrahydrofolate <=> Tetrahydrofolate. Reaction R00943.

Further reactions:
L-Methionine => S-Adenosyl-L-methionine. Orthophosphate + Diphosphate + S-Adenosyl-L-methionine <=> ATP + L-Methionine + H2O (R00177, EC 2.5.1.6). Catalysed by S-adenosylmethionine synthetase: metK (QLQ22_19830).
5-Methyltetrahydrofolate <=> Tetrahydrofolate. 5-Methyltetrahydrofolate + L-Homocysteine <=> Tetrahydrofolate + L-Methionine (R00946, EC 2.1.1.13). Catalysed by 5-methyltetrahydrofolate--homocysteine methyltransferase: metH (QLQ22_05760).
Tetrahydrofolate <=> 5,10-Methylenetetrahydrofolate. [Protein]-S8-aminomethyldihydrolipoyllysine + Tetrahydrofolate <=> Dihydrolipoylprotein + 5,10-Methylenetetrahydrofolate + Ammonia (R04125, EC 2.1.2.10). Catalysed by glycine cleavage system T protein (aminomethyltransferase): gcvT (QLQ22_17625).
5,10-Methenyltetrahydrofolate => Folinic acid. Folinic acid <=> 5,10-Methenyltetrahydrofolate + H2O (R02300, EC 2.1.2.10). Catalysed by glycine cleavage system T protein (aminomethyltransferase): gcvT.
5,10-Methenyltetrahydrofolate => Tetrahydrofolate. 5'-Phosphoribosylglycinamide + 5,10-Methenyltetrahydrofolate + H2O <=> 5'-Phosphoribosyl-N-formylglycinamide + Tetrahydrofolate (R04326, EC 2.1.2.2). Catalysed by phosphoribosylglycinamide formyltransferase 1: purN (QLQ22_01835).
10-Formyltetrahydrofolate => Tetrahydrofolate. 10-Formyltetrahydrofolate + H2O <=> Formate + Tetrahydrofolate (R00944, EC 3.5.1.10). Catalysed by formyltetrahydrofolate deformylase: purU (QLQ22_19950).
10-Formyltetrahydrofolate <=> Tetrahydrofolate. 10-Formyltetrahydrofolate + 5'-Phosphoribosylglycinamide <=> Tetrahydrofolate + 5'-Phosphoribosyl-N-formylglycinamide (R04325, EC 2.1.2.2). Catalysed by phosphoribosylglycinamide formyltransferase 1: purN.
10-Formyltetrahydrofolate <=> Tetrahydrofolate. 10-Formyltetrahydrofolate + 1-(5'-Phosphoribosyl)-5-amino-4-imidazolecarboxamide <=> Tetrahydrofolate + 1-(5'-Phosphoribosyl)-5-formamido-4-imidazolecarboxamide (R04560, EC 2.1.2.3). Catalysed by phosphoribosylaminoimidazolecarboxamide formyltransferase / IMP cyclohydrolase: purH (QLQ22_01840).
L-Homocysteine => L-Methionine. S-Methyl-L-methionine + L-Homocysteine <=> 2 L-Methionine (R11063, EC 2.1.1.10). Catalysed by homocysteine S-methyltransferase: mmuM (QLQ22_24710).

Other genes on the map:
gcvPA (QLQ22_17620): glycine cleavage system P protein (glycine dehydrogenase) subunit 1 [K00282; EC 1.4.4.2]
lpdA (QLQ22_10035): dihydrolipoyl dehydrogenase [K00382; EC 1.8.1.4]
lpdA (QLQ22_17390): dihydrolipoyl dehydrogenase [K00382; EC 1.8.1.4]
gcvH (QLQ22_21845): glycine cleavage system H protein [K02437]
